Glycolysis in Pseudomonas lutea DSM 17257
Subsystem of EMBL GEMs Pseudomonas lutea DSM 17257, a genome-scale metabolic model of Pseudomonas lutea DSM 17257. It holds 3 reactions and 4 genes.
The model file names no subsystems; reactions are grouped by the subsystem or pathway that their identifiers have in BiGG, VMH, KEGG or MetaCyc, so a group may be only a fragment of its pathway.

reaction | equation | compartment | EC | gene rule | PMID
2DHGLCK: Dehydrogluconokinase | ATP + 2 H+ + 2-Dehydro-D-gluconate -> ADP + 6-Phospho-2-dehydro-D-gluconate | cytosol | 2.7.1.13 | WP_052074992.1 | -
PGLCNDH: Phosphogluconate 2 dehydrogenase | Nicotinamide adenine dinucleotide phosphate - reduced + 6-Phospho-2-dehydro-D-gluconate <-> 6-Phospho-D-gluconate + 2 H+ + Nicotinamide adenine dinucleotide phosphate | cytosol | 1.1.1.43 | WP_037009734.1 | -
GADktpp | Flavin adenine dinucleotide oxidized [cytosol] + D-Gluconate [periplasm] <-> Flavin adenine dinucleotide reduced [cytosol] + 2-Dehydro-D-gluconate [periplasm] | several | 1.1.99.3 | WP_037010431.1 and WP_037010434.1 | -